# Pentose and glucuronate interconversions - Litorivicinus lipolyticus
KEGG pathway llp00040
Organism: Litorivicinus lipolyticus (Prokaryotes > Bacteria > other Gammaproteobacteria > Litorivicinus)
Derived from the reference map by orthology, which does not show that the pathway is active here.
Class: Metabolism > Carbohydrate metabolism

Reactions:
UDP-glucose <=> UDP-glucuronate. UDP-glucose + H2O + 2 NAD+ <=> UDP-glucuronate + 2 NADH + 2 H+ (R00286, EC 1.1.1.22). Catalysed by UDPglucose 6-dehydrogenase: GH975_00330.
D-Xylulose <=> D-Xylulose 5-phosphate. ATP + D-Xylulose <=> ADP + D-Xylulose 5-phosphate (R01639, EC 2.7.1.17). Catalysed by xylulokinase: xylB (GH975_04650).
D-Glucose 1-phosphate => UDP-glucose. UTP + D-Glucose 1-phosphate <=> Diphosphate + UDP-glucose (R00289, EC 2.7.7.9). Catalysed by UTP--glucose-1-phosphate uridylyltransferase: galU (GH975_07965).
L-Xylulose <=> L-Lyxose (R01906, EC 5.3.1.-). Catalysed by L-rhamnose isomerase / sugar isomerase: rhaI (GH975_07795).
D-Xylonate <=> 2-Dehydro-3-deoxy-D-xylonate. D-Xylonate <=> 2-Dehydro-3-deoxy-D-xylonate + H2O (R02429, EC 4.2.1.82). Catalysed by xylonate dehydratase: GH975_02650.
2,5-Dioxopentanoate => 2-Oxoglutarate. 2,5-Dioxopentanoate + NADP+ + H2O <=> 2-Oxoglutarate + NADPH + H+ (R00264, EC 1.2.1.26). Catalysed by 2,5-dioxopentanoate dehydrogenase: GH975_07785.
2,5-Dioxopentanoate => 2-Oxoglutarate. 2,5-Dioxopentanoate + NAD+ + H2O <=> 2-Oxoglutarate + NADH + H+ (R11768, EC 1.2.1.-). Catalysed by alpha-ketoglutaric semialdehyde dehydrogenase: GH975_07570.
2-Dehydro-3-deoxy-D-gluconate <=> (4S)-4,6-Dihydroxy-2,5-dioxohexanoate. 2-Dehydro-3-deoxy-D-gluconate + NAD+ <=> (4S)-4,6-Dihydroxy-2,5-dioxohexanoate + NADH + H+ (R01542, EC 1.1.1.127). Catalysed by 2-dehydro-3-deoxy-D-gluconate 5-dehydrogenase: GH975_05095.
D-Ribulose 5-phosphate <=> D-Xylulose 5-phosphate (R01529, EC 5.1.3.1). Catalysed by ribulose-phosphate 3-epimerase: GH975_11230.
